Translation factors in Acidobacterium capsulatum ATCC 51196

Genome GCF_000022565.1 (Acidobacteriota); 10 of 21 orthologous groups present.

- TufA, Translation elongation factor EF-Tu, a GTPase (COG0050): ACP_RS06955 (WP_015896586.1, 395 aa)
- Pth, Peptidyl-tRNA hydrolase (COG0193; EC 3.1.1.29): ACP_RS09865 (WP_015897169.1, 198 aa)
- PrfA, Protein chain release factor RF1 (COG0216): ACP_RS12625 (WP_015897716.1, 358 aa)
- Efp, Translation elongation factor P (EF-P)/translation initiation factor 5A (eIF-5A) (COG0231): ACP_RS13695 (WP_015897933.1, 186 aa)
- Tsf, Translation elongation factor EF-Ts (COG0264): ACP_RS14015 (WP_041840347.1, 220 aa)
- InfC, Translation initiation factor IF-3 (COG0290): ACP_RS10725 (WP_083770586.1, 196 aa)
- InfA, Translation initiation factor IF-1 (COG0361): ACP_RS06830 (WP_015896561.1, 72 aa)
- FusA, Translation elongation factor EF-G, a GTPase (COG0480): ACP_RS06960 (WP_015896587.1, 693 aa), ACP_RS10540 (WP_015897311.1, 723 aa)
- InfB, Translation initiation factor IF-2, a GTPase (COG0532): ACP_RS15895 (WP_015898360.1, 1061 aa)
- PrfB, Protein chain release factor PrfB (COG1186): ACP_RS05040 (WP_148215040.1, 384 aa)
Not found in this genome: SUI1 (COG0023), SUI2 (COG1093), GCD2 (COG1184), eRF1 (COG1503), GCD7 (COG1601), TIF6 (COG1976), EFB1 (COG2092), SelB (COG3276), PrfC (COG4108), TEF1 (COG5256), GCD11 (COG5257)
